A KEGG organism pathway
Organism: Bartonella alsatica (Prokaryotes > Bacteria > Alphaproteobacteria > Bartonella)
Derived from the reference map by orthology, which does not show that the pathway is active here.

Reaction sequence 1
1. L-Aspartate => 4-Phospho-L-aspartate. ATP + L-Aspartate <=> ADP + 4-Phospho-L-aspartate (R00480, EC 2.7.2.4). Catalysed by aspartate kinase: HWV54_05480.
2. 4-Phospho-L-aspartate => L-Aspartate 4-semialdehyde. L-Aspartate 4-semialdehyde + Orthophosphate + NADP+ <=> 4-Phospho-L-aspartate + NADPH + H+ (R02291, EC 1.2.1.11). Catalysed by aspartate-semialdehyde dehydrogenase: HWV54_02115.
3. L-Aspartate 4-semialdehyde => (2S,4S)-4-Hydroxy-2,3,4,5-tetrahydrodipicolinate. L-Aspartate 4-semialdehyde + Pyruvate <=> (2S,4S)-4-Hydroxy-2,3,4,5-tetrahydrodipicolinate + H2O (R10147, EC 4.3.3.7). Catalysed by 4-hydroxy-tetrahydrodipicolinate synthase: HWV54_05960.
4. (2S,4S)-4-Hydroxy-2,3,4,5-tetrahydrodipicolinate => 2,3,4,5-Tetrahydrodipicolinate. 2,3,4,5-Tetrahydrodipicolinate + NAD+ + H2O <=> (2S,4S)-4-Hydroxy-2,3,4,5-tetrahydrodipicolinate + NADH + H+ (R04198, EC 1.17.1.8). Catalysed by 4-hydroxy-tetrahydrodipicolinate reductase: HWV54_01965. Alternatively: 2,3,4,5-Tetrahydrodipicolinate + NADP+ + H2O <=> (2S,4S)-4-Hydroxy-2,3,4,5-tetrahydrodipicolinate + NADPH + H+ (R04199, EC 1.17.1.8). Catalysed by 4-hydroxy-tetrahydrodipicolinate reductase: HWV54_01965.
5. 2,3,4,5-Tetrahydrodipicolinate => N-Succinyl-2-L-amino-6-oxoheptanedioate. Succinyl-CoA + 2,3,4,5-Tetrahydrodipicolinate + H2O <=> CoA + N-Succinyl-2-L-amino-6-oxoheptanedioate (R04365, EC 2.3.1.117). Catalysed by 2,3,4,5-tetrahydropyridine-2,6-dicarboxylate N-succinyltransferase: dapD (HWV54_04275).
6. N-Succinyl-2-L-amino-6-oxoheptanedioate <=> N-Succinyl-LL-2,6-diaminoheptanedioate. N-Succinyl-LL-2,6-diaminoheptanedioate + 2-Oxoglutarate <=> N-Succinyl-2-L-amino-6-oxoheptanedioate + L-Glutamate (R04475, EC 2.6.1.17). Catalysed by acetylornithine/N-succinyldiaminopimelate aminotransferase: HWV54_04445.
7. N-Succinyl-LL-2,6-diaminoheptanedioate => LL-2,6-Diaminoheptanedioate. N-Succinyl-LL-2,6-diaminoheptanedioate + H2O <=> Succinate + LL-2,6-Diaminoheptanedioate (R02734, EC 3.5.1.18). Catalysed by succinyl-diaminopimelate desuccinylase: dapE (HWV54_04185).
8. LL-2,6-Diaminoheptanedioate <=> meso-2,6-Diaminoheptanedioate (R02735, EC 5.1.1.7). Catalysed by diaminopimelate epimerase: HWV54_03905.
9. meso-2,6-Diaminoheptanedioate => L-Lysine. meso-2,6-Diaminoheptanedioate <=> L-Lysine + CO2 (R00451, EC 4.1.1.20). Catalysed by diaminopimelate decarboxylase: lysA (HWV54_03700).

Further reactions
- meso-2,6-Diaminoheptanedioate => UDP-N-acetylmuramoyl-L-alanyl-gamma-D-glutamyl-meso-2,6-diaminopimelate. ATP + UDP-N-acetylmuramoyl-L-alanyl-D-glutamate + meso-2,6-Diaminoheptanedioate <=> ADP + Orthophosphate + UDP-N-acetylmuramoyl-L-alanyl-gamma-D-glutamyl-meso-2,6-diaminopimelate (R02788, EC 6.3.2.13). Catalysed by UDP-N-acetylmuramoyl-L-alanyl-D-glutamate--2,6-diaminopimelate ligase: HWV54_01450.
- UDP-N-acetylmuramoyl-L-alanyl-gamma-D-glutamyl-meso-2,6-diaminopimelate => UDP-N-acetylmuramoyl-L-alanyl-D-glutamyl-6-carboxy-L-lysyl-D-alanyl-D-alanine. ATP + UDP-N-acetylmuramoyl-L-alanyl-gamma-D-glutamyl-meso-2,6-diaminopimelate + D-Alanyl-D-alanine <=> ADP + Orthophosphate + UDP-N-acetylmuramoyl-L-alanyl-D-glutamyl-6-carboxy-L-lysyl-D-alanyl-D-alanine (R04617, EC 6.3.2.10). Catalysed by UDP-N-acetylmuramoyl-tripeptide--D-alanyl-D-alanine ligase: murF (HWV54_01445).
- L-Homoserine <=> L-Aspartate 4-semialdehyde. L-Homoserine + NAD+ <=> L-Aspartate 4-semialdehyde + NADH + H+ (R01773, EC 1.1.1.3). Catalysed by homoserine dehydrogenase: HWV54_00795.
- L-Homoserine <=> L-Aspartate 4-semialdehyde. L-Homoserine + NADP+ <=> L-Aspartate 4-semialdehyde + NADPH + H+ (R01775, EC 1.1.1.3). Catalysed by homoserine dehydrogenase: HWV54_00795.

This pathway is Lysine biosynthesis - Bartonella alsatica.
KEGG pathway bals00300
Class: Metabolism > Amino acid metabolism

Modules complete in this genome
- Lysine biosynthesis, succinyl-DAP pathway, aspartate => lysine (M00016)
